S-adenosyl-L-methionine biosynthesis in Azoarcus indigens

Class: Amino-acid biosynthesis. Proteins placed by automatic annotation (unreviewed entries).

Sub-pathway: S-adenosyl-L-methionine from L-methionine
Step 1 of 1: methionine adenosyltransferase (EC 2.5.1.6). Genes: metK (C7389_11440, A0A4R6DU88)
  L-methionine + ATP + H2O = S-adenosyl-L-methionine + phosphate + diphosphate [RHEA:21080]
